Glycosphingolipid biosynthesis - ganglio series - Dermacentor albipictus (winter tick)
KEGG pathway dalb00604
Organism: Dermacentor albipictus (winter tick) (Eukaryotes > Animals > other Arthropods > Chelicerates)
Projected from a reference pathway through KEGG orthologs, so not all of it need apply to this organism.
Class: Metabolism > Glycan biosynthesis and metabolism

Reactions:
* GA2 => Asialo-GM1. UDP-D-galactose + GA2 <=> UDP + Asialo-GM1 (R05956, EC 2.4.1.62). Catalysed by ganglioside galactosyltransferase: 139055202.
* GM1b => GD1a. CMP-N-acetylneuraminate + GM1b <=> CMP + GD1a (R05959, EC 2.4.3.7). Catalysed by N-acetylgalactosaminide alpha-2,6-sialyltransferase (sialyltransferase 7E): 135919579.
* GM2 => GM1. UDP-D-galactose + GM2 <=> UDP + GM1 (R05941, EC 2.4.1.62). Catalysed by ganglioside galactosyltransferase: 139055202.
* GM1 => GM2. GM1 + H2O <=> GM2 + D-Galactose (R06010, EC 3.2.1.23). Catalysed by beta-galactosidase: 135898831, 135902555, 135903866, 135903867, 135917287, 135917289, 135917291, 135917292, 135917296, 135917299, 135917301, 135917307, 135917314, 135917334, 139049544, 139057208, 139057209.
* GM2 => GM3. GM2 + H2O <=> GM3 + N-Acetyl-D-galactosamine (R06004, EC 3.2.1.52). Catalysed by hexosaminidase: 135901439, 135901440, 135905210, 135908081, 135910447, 135913227, 135919330, 135919331, 135919350, 135921156.
* GD2 => GD1b. UDP-D-galactose + GD2 <=> UDP + GD1b (R05948, EC 2.4.1.62). Catalysed by ganglioside galactosyltransferase: 139055202.
* GT2 => GT1c. UDP-D-galactose + GT2 <=> UDP + GT1c (R05953, EC 2.4.1.62). Catalysed by ganglioside galactosyltransferase: 139055202.

Other genes on the map:
* 135899844: acetyl-coenzyme
* 135899848: acetyl-coenzyme
